NADPH repair (eukaryotes)

Organism: Capsella grandiflora
Source: CgrandifloraCyc enzyme list, placed on PMN pathways by enzyme name (computationally predicted pathway/genome database)

Identifier: PWY-8137
Pathway class: Generation of Precursor Metabolites and Energy
Expected taxonomic range: Eukaryota
References: PMID 21994945

Summary (from the reference record of this pathway):
NADPHX is a hydrated form of NADPH, where the hydroxyl group is attached at position 6 of the nicotinamide moiety. NAD(P)H spontaneously hydrates to both the (6S)- and (6R)- isomers. NADHX and NADPHX are inhibitors of several dehydrogenases [PMID 9851831] and it is thus important to eliminate them. This is achieved in eukaryotes by the combined action of two enzymes: EC 4.2.1.93, converts (S)-NADPHX back to NADPH at the expense of ATP. Since both (S)-NADPHX and (R)-NADPHX are formed, but the dehydratase can only dehydrate the S-form, a second enzyme, EC 5.1.99.6, epimerizes the R form to a 60:40 ratio of S/R forms [PMID 21994945]. In prokaryotes the two activities are catalyzed by a single bifunctional enzyme. The dehydratase activity of the prokaryotic enzyme is ADP-dependent, unlike the ATP-dependent eukaryotic enzyme [PMID 21994945] (see NADPH repair (prokaryotes)).

Reactions in order:
1. NADPH + H2O => (S)-NADPHX (RXN-20457; spontaneous)
   follows step 2
2. ATP + (S)-NADPHX => NADPH + ADP + phosphate + H+ (EC 4.2.1.93; RXN-13139)
   enzyme: ATP-dependent NADPH-hydrate dehydratase, encoded by Cagra.2494s0003
   follows step 4
3. NADPH + H2O => (R)-NADPHX (RXN-20456; spontaneous)
4. (R)-NADPHX => (S)-NADPHX (EC 5.1.99.6; RXN-13142)
   enzyme: NADPHX epimerase, encoded by Cagra.2776s0021

Genes (2): Cagra.2494s0003, Cagra.2776s0021
